Organism: Kwoniella mangroviensis CBS 10435. Proteins placed by automatic annotation (unreviewed entries).

Sub-pathway: S-adenosyl-L-methionine from L-methionine
Step 1 of 1: methionine adenosyltransferase (EC 2.5.1.6). Genes: L486_02763 (A0A1B9IX24)
  L-methionine + ATP + H2O = S-adenosyl-L-methionine + phosphate + diphosphate [RHEA:21080]

Not placed at a step:
Other members. Genes: L486_07445 (A0A1B9IIW0)

Pathway: S-adenosyl-L-methionine biosynthesis (amino-acid biosynthesis) in Kwoniella mangroviensis CBS 10435.
